EMBL GEMs Spirosoma radiotolerans DG5A: Aromatic Compound degradation
Organism: Spirosoma radiotolerans DG5A
4 reactions and 5 genes.
The model file names no subsystems; reactions are grouped by the subsystem or pathway that their identifiers have in BiGG, VMH, KEGG or MetaCyc, so a group may be only a fragment of its pathway.

- 4 H+ + Succinyl-CoA + Benzoate ⇌ Succinate + Benzoyl-CoA in the cytosol. Succinyl:benzoate CoA transferase, encoded by WP_046574147.1.
- 4-Hydroxybenzoate + Succinyl-CoA ⇌ Succinate + 4 hydroxybenoyl CoA in the cytosol. Succinyl:4-hydroxybenzoate CoA transferase, encoded by WP_046574147.1.
- 6 H+ + 4 hydroxybenoyl CoA + Ferredoxin (reduced form 4:2) → H2O + Benzoyl-CoA + Ferredoxin (oxidized form 4:2) in the cytosol. 4-hydroxybenzoylCoA reducatse, encoded by WP_046573985.1 and WP_046574238.1 and WP_046574240.1.
- H2O + Nicotinamide adenine dinucleotide + 4-Hydroxybenzaldehyde → 4-Hydroxybenzoate + 2 H+ + Nicotinamide adenine dinucleotide - reduced in the cytosol. VNDH 2 (EC 1.2.1.64), encoded by WP_046575689.1.